Path2Models BMID000000141255: Synthesis and degradation of ketone bodies
Organism: Xenopus tropicalis
5 reactions and 9 genes.
The model assigns no subsystems; reactions are grouped by the KEGG pathway of their KEGG reaction, so a group may be only a fragment of its pathway. Arrows are two-way because the pipeline did not curate directions.

- (R)-3-hydroxybutanoate + NAD(+) ⇌ H(+) + NADH(2-) + acetoacetate in the intracellular. (R)-3-Hydroxybutanoate:NAD+ oxidoreductase (EC 1.1.1.30), encoded by bdh2 or bdh1a or bdh1b.
- acetoacetate + acetyl-CoA(4-) ⇌ (3S)-3-hydroxy-3-methylglutaryl-CoA(5-) in the intracellular. (S)-3-hydroxy-3-methylglutaryl-CoA acetoacetate-lyase (acetyl-CoA-forming) (EC 4.1.3.4), encoded by hmgcl.
- H(+) + CoA + (3S)-3-hydroxy-3-methylglutaryl-CoA(5-) ⇌ acetoacetyl-CoA(4-) + H2O + acetyl-CoA(4-) in the intracellular. acetyl-CoA:acetoacetyl-CoA C-acetyltransferase (thioester-hydrolysing, carboxymethyl-forming) (EC 2.3.3.10, 4.1.3.5), encoded by hmgcs1.
- CoA + acetoacetyl-CoA(4-) ⇌ 2 acetyl-CoA(4-) in the intracellular. Acetyl-CoA:acetyl-CoA C-acetyltransferase (EC 2.3.1.16, 2.3.1.9), encoded by acat2 or acat1.
- acetoacetate + succinyl-CoA(5-) ⇌ acetoacetyl-CoA(4-) + succinate(2-) in the intracellular. succinyl-CoA:acetoacetate CoA-transferase (EC 2.8.3.5), encoded by 100487701 or oxct1.